Protein ubiquitination in Ustilago trichophora

Class: Protein modification. Proteins placed by automatic annotation (unreviewed entries).

Other members. Genes: UTRI_00095_B (A0A5C3DNJ7), UTRI_00148_B (A0A5C3DNN3), UTRI_00692_B (A0A5C3DPR3), UTRI_00590_B (A0A5C3DPS6), UTRI_00618_B (A0A5C3DQ55), UTRI_00148 (A0A5C3DR75), UTRI_00590 (A0A5C3DRQ4), UTRI_00750 (A0A5C3DS53), UTRI_00692 (A0A5C3DS60), UTRI_00750_B (A0A5C3DSF7), UTRI_00095 (A0A5C3DUD7), UTRI_00618 (A0A5C3DVB6), UTRI_01743 (A0A5C3DXW2), UTRI_01743_B (A0A5C3E3X3), UTRI_02530 (A0A5C3E6B6), UTRI_04136_B (A0A5C3E9U9), UTRI_04136 (A0A5C3EA38), UTRI_05892 (A0A5C3EHK6), UTRI_05423 (A0A5C3EJC2), UTRI_05423_B (A0A5C3EJY3), UTRI_06585 (A0A5C3EMX9), UTRI_05892_B (A0A5C3ENI2), UTRI_05259 (A0A5C3EPE6), UTRI_06585_B (A0A5C3EQX6)
